L-methionine biosynthesis via de novo pathway in Powellomyces hirtus

Class: Amino-acid biosynthesis. Proteins placed by automatic annotation (unreviewed entries).

Sub-pathway: L-homoserine from L-aspartate
Step 3 of 3: homoserine dehydrogenase (EC 1.1.1.3). Genes: HOM6 (PhCBS80983_g04085, A0A507E1I6)
  L-homoserine + NADP(+) = L-aspartate 4-semialdehyde + NADPH + H(+) [RHEA:15761]

Sub-pathway: L-methionine from L-homocysteine (MetH route)
Step 1 of 1: methionine synthase (EC 2.1.1.13). Genes: PhCBS80983_g04303 (A0A507DYA5)
  (6S)-5-methyl-5,6,7,8-tetrahydrofolate + L-homocysteine = (6S)-5,6,7,8-tetrahydrofolate + L-methionine [RHEA:11172]

Not placed at a step:
Other members. Genes: MET6 (PhCBS80983_g03785, A0A507E0C4)
